Organism: Cannabis sativa Purple Kush
Source: Csativa_pkCyc enzyme list, placed on PMN pathways by enzyme name (computationally predicted pathway/genome database)

Reaction steps:
1. 2 glutathione + hydrogen peroxide => glutathione disulfide + 2 H2O (EC 1.11.1.9)
   enzyme: glutathione peroxidase, encoded by PK08782.1, PK26368.1, PK12913.1, PK07576.1, PK24666.1, PK04752.1, PK16570.1, PK21271.1, PK26378.1
   follows step 3
2. 2 glutathione + a hydroperoxy-fatty-acyl-[lipid] => glutathione disulfide + a hydroxy-fatty-acyl-[lipid] + H2O (EC 1.11.1.12)
   enzyme: glutathione peroxidase, encoded by PK08782.1, PK26368.1, PK12913.1, PK07576.1, PK24666.1, PK04752.1, PK16570.1, PK21271.1, PK26378.1
   follows step 3
3. glutathione disulfide + NADPH + H+ => 2 glutathione + NADP+ (EC 1.8.1.7)
   enzyme: glutathione reductase, encoded by PK05109.1, PK12038.1
   follows step 1

Genes (11): PK08782.1, PK26368.1, PK12913.1, PK07576.1, PK24666.1, PK04752.1, PK16570.1, PK21271.1, PK26378.1, PK05109.1, PK12038.1

The pathway described above is: glutathione-peroxide redox reactions

Identifier: PWY-4081
Pathway class: Reductant Biosynthesis
Evidence in the reference record: computational

Summary (from the reference record of this pathway):
General background: Within their life cycle plants are constantly confronted with the production of reactive oxygen species (ROS) generated in several metabolic processes such as photosynthesis and respiration. Plants have developed a sophisticated defense system including non-enzymatic and highly efficient enzymatic mechanisms to be protected from oxidative damage [PMID 11867229]. Thiols such as the main thiol and reductant in plants glutathione are involved in the detoxification of ROS and related stress factors maintaining the redox balance of the cell (see γ-glutamyl cycle). About the pathway: This pathway shows the reduction of various molecules such as peroxides, or protein-disulfides that are formed from two molecules of glutathione (GSH) and are condensed into the oxidized form of glutathione disulfide (GSSG). The Arabidopsis genome contains a small group of 8 genes encoding for glutathione peroxidases (GLX1-8) which have been shown to be expressed in various cell compartments [PMID 14617062] [PMID 17096689]. Amongst those GLX6 has been demonstrated to catalyze the reduction of hydroperoxides of phospholipids, hence acting as a phospholipid hydroperoxide glutathione peroxidase (PHGPX) (EC 1.11.1.12) in both mitochondria and cytosol [PMID 9511228] [PMID 14617062]. The exact molecular function of most of the remaining glutathione peroxidases remain to be experimentally verified, but it has been suggested that those isoenzymes may function to detoxify hydrogen peroxide using thioredoxin instead of glutathione [PMID 17096689]. The back reaction from GSSG to GSH is catalyzed by glutathione reductase. The gene encoding this enzyme has been identified and characterized in Arabidopsis thaliana. Genomic southern analysis indicates that GR exists as a single copy gene in Arabidopsis thaliana.
